Cryptococcus neoformans var. grubii H99 (sysyboom/iCNG99): Indole alkaloid biosynthesis
Organism: Cryptococcus neoformans
3 reactions and 3 genes.

- NADPH + H+ + Chanoclavine-I aldehyde -> NADP+ + Dihydrochanoclavine-I aldehyde in the cytoplasm. chanoclavine-I aldehyde:NAD+ oxidoreductase (EC 1.3.1.100), encoded by CNAG_04313.
- L-Tryptophan + H+ -> Tryptamine + CO2 in the cytoplasm. L-tryptophan decarboxy-lyase (EC 4.1.1.28, 4.1.1.105), encoded by CNAG_00966 or CNAG_00834. homology;annotation;merlin
- H+ + 4-Hydroxy-L-tryptophan -> CO2 + 4-Hydroxytryptamine in the cytoplasm. 4-hydroxy-L-tryptophan carboxy-lyase (EC 4.1.1.105), encoded by CNAG_00834. homology;merlin